Organism: Pseudonocardia petroleophila. Proteins placed by automatic annotation (unreviewed entries).

Sub-pathway: spermidine from putrescine
Step 1 of 1: spermidine synthase (EC 2.5.1.16). Genes: speE (H6H00_25630, A0A7G7MFB1)
  S-adenosyl 3-(methylsulfanyl)propylamine + putrescine = S-methyl-5'-thioadenosine + spermidine + H(+) [RHEA:12721]

Pathway: spermidine biosynthesis (amine and polyamine biosynthesis) in Pseudonocardia petroleophila.
